Protein modification > glycosylation > N-linked glycosylation > complex N-glycan maturation > class-II alpha-mannosidase II
Punica granatum, MapMan bin assignment (PLAZA 5.0)

Identifier: 18.1.1.6.4
Parent bin: Protein modification > glycosylation > N-linked glycosylation > complex N-glycan maturation

Genes assigned to this bin (1):
- PGR083G2584
